L-kynurenine degradation in Photobacterium halotolerans

Class: Amino-acid degradation. Proteins placed by automatic annotation (unreviewed entries).

Sub-pathway: L-alanine and anthranilate from L-kynurenine
Step 1 of 1: kynureninase (EC 3.7.1.3). Genes: kynU (KY46_14375, A0A0F5VCR2)
  L-kynurenine + H2O = anthranilate + L-alanine + H(+) [RHEA:16813]
  3-hydroxy-L-kynurenine + H2O = 3-hydroxyanthranilate + L-alanine + H(+) [RHEA:25143]
